D-gluconate degradation in Salix brachista

Class: Carbohydrate acid metabolism. Proteins placed by automatic annotation (unreviewed entries).

Member: gluconokinase (EC 2.7.1.12). Genes: DKX38_029335 (A0A5N5JB59)
  D-gluconate + ATP = 6-phospho-D-gluconate + ADP + H(+) [RHEA:19433]
